# One carbon pool by folate - Pantoea rwandensis
KEGG pathway kln00670
Organism: Pantoea rwandensis (Prokaryotes > Bacteria > Enterobacteria > Pantoea)
Genes are placed on KEGG's reference pathway by orthology. The organism may not use every step.
Class: Metabolism > Metabolism of cofactors and vitamins

## C1-unit interconversion, prokaryotes (module M00140, partly present)
1. Tetrahydrofolate <=> 5,10-Methylenetetrahydrofolate. 5,10-Methylenetetrahydrofolate + Glycine + H2O <=> Tetrahydrofolate + L-Serine (R00945, EC 2.1.2.1). Catalysed by glycine hydroxymethyltransferase: LH22_07805.
2. 5,10-Methylenetetrahydrofolate <=> 5,10-Methenyltetrahydrofolate. 5,10-Methylenetetrahydrofolate + NADP+ <=> 5,10-Methenyltetrahydrofolate + NADPH (R01220, EC 1.5.1.5). Catalysed by methylenetetrahydrofolate dehydrogenase (NADP+) / methenyltetrahydrofolate cyclohydrolase: LH22_17210.
3. 5,10-Methenyltetrahydrofolate <=> 10-Formyltetrahydrofolate. 5,10-Methenyltetrahydrofolate + H2O <=> 10-Formyltetrahydrofolate + H+ (R01655, EC 3.5.4.9). Catalysed by methylenetetrahydrofolate dehydrogenase (NADP+) / methenyltetrahydrofolate cyclohydrolase: LH22_17210.
4. 10-Formyltetrahydrofolate <=> Tetrahydrofolate. Reaction R00943. No gene is listed for this step.

## Further reactions
* L-Methionine => S-Adenosyl-L-methionine. Orthophosphate + Diphosphate + S-Adenosyl-L-methionine <=> ATP + L-Methionine + H2O (R00177, EC 2.5.1.6). Catalysed by S-adenosylmethionine synthetase: LH22_06195.
* 5-Methyltetrahydrofolate <=> Tetrahydrofolate. 5-Methyltetrahydrofolate + L-Homocysteine <=> Tetrahydrofolate + L-Methionine (R00946, EC 2.1.1.13). Catalysed by 5-methyltetrahydrofolate--homocysteine methyltransferase: metH (LH22_01025).
* Tetrahydrofolate <=> 5,10-Methylenetetrahydrofolate. [Protein]-S8-aminomethyldihydrolipoyllysine + Tetrahydrofolate <=> Dihydrolipoylprotein + 5,10-Methylenetetrahydrofolate + Ammonia (R04125, EC 2.1.2.10). Catalysed by glycine cleavage system T protein (aminomethyltransferase): gcvT (LH22_06445).
* 5,10-Methylenetetrahydrofolate <=> Dihydrofolate. dUMP + 5,10-Methylenetetrahydrofolate <=> Dihydrofolate + dTMP (R02101, EC 2.1.1.45). Catalysed by thymidylate synthase: LH22_06725.
* Dihydrofolate <=> Tetrahydrofolate. Tetrahydrofolate + NAD+ <=> Dihydrofolate + NADH + H+ (R00936, EC 1.5.1.3). Catalysed by dihydrofolate reductase: folA (LH22_19055).
* Dihydrofolate <=> Tetrahydrofolate. Tetrahydrofolate + NADP+ <=> Dihydrofolate + NADPH + H+ (R00939, EC 1.5.1.3). Catalysed by dihydrofolate reductase: folA.
* 5,10-Methylenetetrahydrofolate => 5-Methyltetrahydrofolate. 5-Methyltetrahydrofolate + NAD+ <=> 5,10-Methylenetetrahydrofolate + NADH + H+ (R07168, EC 1.5.1.54). Catalysed by methylenetetrahydrofolate reductase (NADH): metF (LH22_03015).
* 5,10-Methenyltetrahydrofolate => Folinic acid. Folinic acid <=> 5,10-Methenyltetrahydrofolate + H2O (R02300, EC 2.1.2.10). Catalysed by glycine cleavage system T protein (aminomethyltransferase): gcvT.
* Folinic acid => 5,10-Methenyltetrahydrofolate. ATP + Folinic acid + H+ <=> ADP + Orthophosphate + 5,10-Methenyltetrahydrofolate (R02301, EC 6.3.3.2). Catalysed by 5-formyltetrahydrofolate cyclo-ligase: LH22_06410.
* 5,10-Methenyltetrahydrofolate => Tetrahydrofolate. 5'-Phosphoribosylglycinamide + 5,10-Methenyltetrahydrofolate + H2O <=> 5'-Phosphoribosyl-N-formylglycinamide + Tetrahydrofolate (R04326, EC 2.1.2.2). Catalysed by phosphoribosylglycinamide formyltransferase 1: purN (LH22_08030).
* 10-Formyltetrahydrofolate => Tetrahydrofolate. 10-Formyltetrahydrofolate + H2O <=> Formate + Tetrahydrofolate (R00944, EC 3.5.1.10). Catalysed by formyltetrahydrofolate deformylase: LH22_11675.
* 10-Formyltetrahydrofolate <=> Tetrahydrofolate. 10-Formyltetrahydrofolate + 5'-Phosphoribosylglycinamide <=> Tetrahydrofolate + 5'-Phosphoribosyl-N-formylglycinamide (R04325, EC 2.1.2.2). Catalysed by phosphoribosylglycinamide formyltransferase 1: purN.
* 10-Formyltetrahydrofolate <=> Tetrahydrofolate. 10-Formyltetrahydrofolate + 1-(5'-Phosphoribosyl)-5-amino-4-imidazolecarboxamide <=> Tetrahydrofolate + 1-(5'-Phosphoribosyl)-5-formamido-4-imidazolecarboxamide (R04560, EC 2.1.2.3). Catalysed by phosphoribosylaminoimidazolecarboxamide formyltransferase / IMP cyclohydrolase: purH (LH22_01085).
* L-Homocysteine => L-Methionine. S-Methyl-L-methionine + L-Homocysteine <=> 2 L-Methionine (R11063, EC 2.1.1.10). Catalysed by homocysteine S-methyltransferase: LH22_07475.
* Folate => Tetrahydrofolate. Tetrahydrofolate + 2 NAD+ <=> Folate + 2 NADH + 2 H+ (R00937, EC 1.5.1.3). Catalysed by dihydrofolate reductase: folA.
* Folate => Tetrahydrofolate. Tetrahydrofolate + 2 NADP+ <=> Folate + 2 NADPH + 2 H+ (R00940, EC 1.5.1.3). Catalysed by dihydrofolate reductase: folA.
* Folate <=> Dihydrofolate. Dihydrofolate + NAD+ <=> Folate + NADH + H+ (R02235, EC 1.5.1.3). Catalysed by dihydrofolate reductase: folA.
* Folate <=> Dihydrofolate. Dihydrofolate + NADP+ <=> Folate + NADPH + H+ (R02236, EC 1.5.1.3). Catalysed by dihydrofolate reductase: folA.

## Other genes on the map
* LH22_06455: glycine dehydrogenase [K00281; EC 1.4.4.2]
* LH22_18755: dihydrolipoamide dehydrogenase [K00382; EC 1.8.1.4]
* LH22_06450: glycine cleavage system protein H [K02437]

## Modules complete in this genome
* Tetrahydrofolate biosynthesis, GTP => THF (M00126)
* Glycine cleavage system (M00621)
